2-deoxy-D-ribose 1-phosphate degradation in Brachionus calyciflorus

Class: Carbohydrate degradation. Proteins placed by automatic annotation (unreviewed entries).

Sub-pathway: D-glyceraldehyde 3-phosphate and acetaldehyde from 2-deoxy-alpha-D-ribose 1-phosphate
Step 2 of 2: deoxyribose-phosphate aldolase (EC 4.1.2.4). Genes: OXX778_LOCUS2176 (A0A813MG40)
  2-deoxy-D-ribose 5-phosphate = D-glyceraldehyde 3-phosphate + acetaldehyde [RHEA:12821]
